Pentose phosphate pathway in Paenibacillus antri

Class: Carbohydrate degradation. Proteins placed by automatic annotation (unreviewed entries).

Sub-pathway: D-ribulose 5-phosphate from D-glucose 6-phosphate (oxidative stage)
Step 1 of 3: glucose-6-phosphate dehydrogenase (NADP(+)) (EC 1.1.1.49); glucose-6-phosphate dehydrogenase [NAD(P)(+)] (EC 1.1.1.363). Genes: zwf (FE782_26915, A0A5R9G232), zwf (FE782_03200, A0A5R9GA28)
  D-glucose 6-phosphate + NADP(+) = 6-phospho-D-glucono-1,5-lactone + NADPH + H(+) [RHEA:15841]
Step 3 of 3: phosphogluconate dehydrogenase (NADP(+)-dependent, decarboxylating) (EC 1.1.1.44). Genes: gndA (FE782_31940, A0A5R9FVV1)
  6-phospho-D-gluconate + NADP(+) = D-ribulose 5-phosphate + CO2 + NADPH [RHEA:10116]
